Type X secretion system in Leadbetterella byssophila DSM 17132

Genome GCF_000166395.1 (Bacteroidota); 1 of 6 orthologous groups present.

- ZliS, Type X secretion system component, combines lysozyme-like N-acetylmuramidase GH108 and peptidoglycan hydrolase domains (COG3926): LBYS_RS14835 (WP_013409663.1, 187 aa)
Not found in this genome: ChiW (COG6077), ChiX (COG6078), ChiY (COG6079), ChiZ (COG6080), LydA (COG6081)
